Organism: Chryseobacterium lacus. Proteins placed by automatic annotation (unreviewed entries).

Sub-pathway: 2-amino-4-hydroxy-6-hydroxymethyl-7,8-dihydropteridine diphosphate from 7,8-dihydroneopterin triphosphate
Step 3 of 4: dihydroneopterin aldolase (EC 4.1.2.25). Genes: folB (DQ356_02300, A0A368N128)
  7,8-dihydroneopterin = 6-hydroxymethyl-7,8-dihydropterin + glycolaldehyde [RHEA:10540]

Sub-pathway: 7,8-dihydrofolate from 2-amino-4-hydroxy-6-hydroxymethyl-7,8-dihydropteridine diphosphate and 4-aminobenzoate
Step 1 of 2: dihydropteroate synthase (EC 2.5.1.15). Genes: sul2 (DQ356_11075, A0A368MW61)
  (7,8-dihydropterin-6-yl)methyl diphosphate + 4-aminobenzoate = 7,8-dihydropteroate + diphosphate [RHEA:19949]

Sub-pathway: 5,6,7,8-tetrahydrofolate from 7,8-dihydrofolate
Step 1 of 1: dihydrofolate reductase (EC 1.5.1.3). Genes: DQ356_01890 (A0A368N5Y5)
  (6S)-5,6,7,8-tetrahydrofolate + NADP(+) = 7,8-dihydrofolate + NADPH + H(+) [RHEA:15009]

Not placed at a step:
Other members. Genes: folK (DQ356_02185, A0A368N107)

Pathway: tetrahydrofolate biosynthesis (cofactor biosynthesis) in Chryseobacterium lacus.
